Phosphatidylethanolamine biosynthesis in Saccharothrix violaceirubra

Class: Phospholipid metabolism. Proteins placed by automatic annotation (unreviewed entries).

Sub-pathway: phosphatidylethanolamine from CDP-diacylglycerol
Step 2 of 2: phosphatidylserine decarboxylase (EC 4.1.1.65). Genes: psd (F4559_006149, A0A7W7TBJ9)
  a 1,2-diacyl-sn-glycero-3-phospho-L-serine + H(+) = a 1,2-diacyl-sn-glycero-3-phosphoethanolamine + CO2 [RHEA:20828]
